# beta-Alanine metabolism - Clavispora lusitaniae CBS 6936
KEGG pathway clus00410
Organism: Clavispora lusitaniae CBS 6936 (Eukaryotes > Fungi > Ascomycetes > Pichiomycetes)
Genes are placed on KEGG's reference pathway by orthology. The organism may not use every step.
Class: Metabolism > Metabolism of other amino acids

Malonate semialdehyde pathway, propanoyl-CoA => acetyl-CoA (module M00013, complete in this genome)
1) Propanoyl-CoA <=> Propenoyl-CoA. Propanoyl-CoA + Oxygen <=> Propenoyl-CoA + Hydrogen peroxide (R12356, EC 1.3.3.6). Catalysed by acyl-CoA oxidase: A9F13_17g00792, A9F13_17g00803, A9F13_20g00891.
2) Propenoyl-CoA <=> 3-Hydroxypropionyl-CoA. 3-Hydroxypropionyl-CoA <=> Propenoyl-CoA + H2O (R03045, EC 4.2.1.-). Catalysed by multifunctional beta-oxidation protein: A9F13_06g01562.
3) 3-Hydroxypropionyl-CoA <=> 3-Hydroxypropanoate. 3-Hydroxypropanoate + CoA <=> 3-Hydroxypropionyl-CoA + H2O (R03158, EC 3.1.2.4). Catalysed by 3-hydroxyisobutyryl-CoA hydrolase: A9F13_01g00825.
4) 3-Hydroxypropanoate <=> 3-Oxopropanoate. 3-Hydroxypropanoate + NAD+ <=> 3-Oxopropanoate + NADH + H+ (R01608, EC 1.1.1.59). Catalysed by 3-hydroxyisobutyrate/3-hydroxypropionate dehydrogenase: A9F13_14g00847.
5) 3-Oxopropanoate => Acetyl-CoA. 3-Oxopropanoate + CoA + NAD+ <=> Acetyl-CoA + CO2 + NADH + H+ (R00705, EC 1.2.1.18, 1.2.1.27). Catalysed by malonate-semialdehyde dehydrogenase (acetylating) / methylmalonate-semialdehyde dehydrogenase: A9F13_25g00572. Alternatively: 3-Oxopropanoate + CoA + NADP+ <=> Acetyl-CoA + CO2 + NADPH + H+ (R00706, EC 1.2.1.18). Catalysed by malonate-semialdehyde dehydrogenase (acetylating) / methylmalonate-semialdehyde dehydrogenase: A9F13_25g00572.

Further reactions
  beta-Alanine <=> 3-Oxopropanoate. beta-Alanine + 2-Oxoglutarate <=> 3-Oxopropanoate + L-Glutamate (R00908, EC 2.6.1.19). Catalysed by 4-aminobutyrate aminotransferase / (S)-3-amino-2-methylpropionate transaminase: A9F13_03g00957, A9F13_09g01452.
  beta-Alanine => Pantothenate. ATP + (R)-Pantoate + beta-Alanine <=> AMP + Diphosphate + Pantothenate (R02473, EC 6.3.2.1). Catalysed by pantoate--beta-alanine ligase: A9F13_03g00374.
  L-Aspartate => beta-Alanine. L-Aspartate <=> beta-Alanine + CO2 (R00489, EC 4.1.1.15). Catalysed by glutamate decarboxylase: A9F13_05g00572, A9F13_06g01397.
  5,6-Dihydrouracil <=> 3-Ureidopropionate. 5,6-Dihydrouracil + H2O <=> 3-Ureidopropionate (R02269, EC 3.5.2.2). Catalysed by dihydropyrimidinase: A9F13_25g00165.
  Spermine => Spermidine + 3-Aminopropanal. Spermine + Oxygen + H2O <=> Spermidine + 3-Aminopropanal + Hydrogen peroxide (R09076, EC 1.5.3.17). Catalysed by polyamine oxidase: A9F13_02g01056, A9F13_02g01573.
  3-Aminopropanal => beta-Alanine. 3-Aminopropanal + NAD+ + H2O <=> beta-Alanine + NADH + H+ (R00904, EC 1.2.1.3). Catalysed by aldehyde dehydrogenase (NAD+): A9F13_02g01991, A9F13_12g02299, A9F13_25g00330.
  4-Aminobutyraldehyde => 4-Aminobutanoate. 4-Aminobutyraldehyde + NAD+ + H2O <=> 4-Aminobutanoate + NADH + H+ (R02549, EC 1.2.1.3). Catalysed by aldehyde dehydrogenase (NAD+): A9F13_02g01991, A9F13_12g02299, A9F13_25g00330.
  1,3-Diaminopropane => 3-Aminopropanal. 1,3-Diaminopropane + Oxygen + H2O <=> 3-Aminopropanal + Ammonia + Hydrogen peroxide (R03139, EC 1.4.3.21). Catalysed by primary-amine oxidase: A9F13_05g01507, A9F13_10g00308.
  Spermidine => 3-Aminopropanal. Spermidine + Oxygen + H2O <=> Putrescine + 3-Aminopropanal + Hydrogen peroxide (R09077, EC 1.5.3.17). Catalysed by polyamine oxidase: A9F13_02g01056, A9F13_02g01573.

Modules complete in this genome
  Malonate semialdehyde pathway, propanoyl-CoA => acetyl-CoA (M00013)
